gefitinib pharmacodynamics pathway
Ictidomys tridecemlineatus, Rat Genome Database Pathway Ontology annotations

The pathway of gefitinib-target interactions and of the biochemical or physiological responses to drug. Gefitinib is the first selective inhibitor of EGFR whose mutations within the tyrosine kinase domain have been associated with hyperactive epidermal growth factor signaling in non-small cell lung cancers. Genetic variations can cause differences in the response of the organism to the drug.

Identifier: PW:0000871
Parent terms: is a gefitinib drug pathway
Evidence codes: ISO sequence orthology

Genes annotated directly (1):
- Egfr (epidermal growth factor receptor): ISO from SMPDB; ISO PMID:19733976
